Transport reactions in the metabolic network bigg_iJO1366 of Escherichia coli (strain K12) (part 2 of 5)

- Pyridoxamine import (PYDAMtpp): pyridoxamine [periplasmic space] => pyridoxamine [cytoplasm]
- Pyridoxine transport via diffusion (extracellular) (PYDXNtex): pyridoxine [periplasmic space] <=> pyridoxine [extracellular region]. Genes: ompC or ompF or ompN or phoE
- Pyridoxine import (PYDXNtpp): pyridoxine [periplasmic space] => pyridoxine [cytoplasm]
- Pyridoxal transport via diffusion (extracellular) (PYDXtex): pyridoxal [periplasmic space] <=> pyridoxal [extracellular region]. Genes: ompC or ompF or ompN or phoE
- Pyridoxal import (PYDXtpp): pyridoxal [periplasmic space] => pyridoxal [cytoplasm]
- Pyruvate transport via diffusion (extracellular to periplasm) (PYRtex): pyruvate [periplasmic space] <=> pyruvate [extracellular region]. Genes: ompC or ompF or ompN or phoE
- Pyruvate reversible transport via proton symport (periplasm) (PYRt2rpp): H(+) (translocated) [periplasmic space] + pyruvate [periplasmic space] <=> H(+) (translocated) [cytoplasm] + pyruvate [cytoplasm]
- Rifampin transport via diffusion (extracellular to periplasm) (RFAMPtex): rifampicin [periplasmic space] <=> rifampicin [extracellular region]. Genes: s0001
- Ribose transport via diffusion (extracellular to periplasm) (RIBtex): D-ribose [periplasmic space] <=> D-ribose [extracellular region]. Genes: ompC or ompF or ompN or phoE
- D-sorbitol transport via diffusion (extracellular to periplasm) (SBTtex): D-sorbitol [periplasmic space] <=> D-sorbitol [extracellular region]. Genes: ompC or ompF or ompN or phoE
- Selenite transport via diffusion (extracellular to periplasm) (SLNTtex): selenite [periplasmic space] <=> selenite [extracellular region]. Genes: ompC or ompF or ompN or phoE
- Selenate transport via diffusion (extracellular to periplasm) (SELtex): selenate [periplasmic space] <=> selenate [extracellular region]. Genes: ompC or ompF or ompN or phoE
- Selenate transport via proton symport (periplasm) (SELtpp): 2 H(+) (translocated) [periplasmic space] + selenate [periplasmic space] => 2 H(+) (translocated) [cytoplasm] + selenate [cytoplasm]. Genes: cysA and cysP and cysU and cysW
- L-serine via sodium symport (periplasm) (SERt4pp): Na(+) [periplasmic space] + L-serine [periplasmic space] => Na(+) [cytoplasm] + L-serine [cytoplasm]. Genes: sstT
- L-serine reversible transport via proton symport (periplasm) (SERt2rpp): H(+) (translocated) [periplasmic space] + L-serine [periplasmic space] <=> H(+) (translocated) [cytoplasm] + L-serine [cytoplasm]. Genes: sdaC or tdcC
- L-serine transport via diffusion (extracellular to periplasm) (SERtex): L-serine [periplasmic space] <=> L-serine [extracellular region]. Genes: ompC or ompF or ompN or phoE
- Shikimate transport in via proton symport (periplasm) (SKMt2pp): H(+) (translocated) [periplasmic space] + shikimate [periplasmic space] => H(+) (translocated) [cytoplasm] + shikimate [cytoplasm]. Genes: shiA
- Shikimate transport via diffusion (extracellular to periplasm) (SKMtex): shikimate [periplasmic space] <=> shikimate [extracellular region]. Genes: ompC or ompF or ompN or phoE
- Selenite transport via proton symport (periplasm) (SLNTtpp): H(+) (translocated) [periplasmic space] + selenite [periplasmic space] => H(+) (translocated) [cytoplasm] + selenite [cytoplasm]. Genes: cysA and cysP and cysU and cysW
- SO2 transport via diffusion (extracellular to periplasm) (SO2tex): sulfur dioxide [periplasmic space] <=> sulfur dioxide [extracellular region]. Genes: ompC or ompF or ompN or phoE
- SO2 transport via diffusion (periplasm) (SO2tpp): sulfur dioxide [periplasmic space] <=> sulfur dioxide [cytoplasm]. Genes: s0001
- Sulfite transport via diffusion (extracellular to periplasm) (SO3tex): sulfite [periplasmic space] <=> sulfite [extracellular region]. Genes: ompC or ompF or ompN or phoE
- Sulfate transport in via proton symport (periplasm to cytoplasm) (SO4t2pp): H(+) (translocated) [periplasmic space] + sulfate [periplasmic space] => H(+) (translocated) [cytoplasm] + sulfate [cytoplasm]. Genes: dauA
- Sulfate transport via diffusion (extracellular to periplasm) (SO4tex): sulfate [periplasmic space] <=> sulfate [extracellular region]. Genes: ompC or ompF or ompN or phoE
- Spermidine transport via ABC system (periplasm) (SPMDabcpp): spermidine [periplasmic space] + ATP [cytoplasm] + H2O [cytoplasm] => ADP [cytoplasm] + spermidine [cytoplasm] + H(+) [cytoplasm] + phosphate [cytoplasm]. Genes: (potA and potB and potC and potD) or (ydcS and ydcT and ydcU and ydcV). EC 7.6.2.11
- Spermidine transport via diffusion (extracellular to periplasm) (SPMDtex): spermidine [periplasmic space] <=> spermidine [extracellular region]. Genes: ompC or ompF or ompN or phoE
- Spermidine transport out via proton antiport (periplasm) (SPMDt3pp): H(+) (translocated) [periplasmic space] + spermidine [cytoplasm] => H(+) (translocated) [cytoplasm] + spermidine [periplasmic space]. Genes: mdtI and mdtJ
- Succinate transport via diffusion (extracellular to periplasm) (SUCCtex): succinate [periplasmic space] <=> succinate [extracellular region]. Genes: ompC or ompF or ompN or phoE
- Succinate transport via proton symport (2 H) (periplasm) (SUCCt2_2pp): 2 H(+) (translocated) [periplasmic space] + succinate [periplasmic space] => 2 H(+) (translocated) [cytoplasm] + succinate [cytoplasm]. Genes: dctA
- Succintate transport via proton symport (3 H) (periplasm) (SUCCt2_3pp): 3 H(+) (translocated) [periplasmic space] + succinate [periplasmic space] => 3 H(+) (translocated) [cytoplasm] + succinate [cytoplasm]. Genes: dcuA or dcuB
- Succinate transport out via proton antiport (periplasm) (SUCCt3pp): H(+) (translocated) [periplasmic space] + succinate [cytoplasm] => H(+) (translocated) [cytoplasm] + succinate [periplasmic space]
- Succinate:fumarate antiporter (periplasm) (SUCFUMtpp): succinate [cytoplasm] + fumarate [periplasmic space] => succinate [periplasmic space] + fumarate [cytoplasm]. Genes: dcuA or dcuB or dcuC
- Sulfoacetate transport via ABC system (periplasm) (SULFACabcpp): ATP [cytoplasm] + sulfoacetate [periplasmic space] + H2O [cytoplasm] => ADP [cytoplasm] + sulfoacetate [cytoplasm] + H(+) [cytoplasm] + phosphate [cytoplasm]. Genes: ssuA and ssuB and ssuC
- Sulfoaceate transport via diffusion (extracellular to periplasm) (SULFACtex): sulfoacetate [periplasmic space] <=> sulfoacetate [extracellular region]. Genes: ompC or ompF or ompN or phoE
- Sulfate transport via ABC system (periplasm) (SULabcpp): ATP [cytoplasm] + sulfate [periplasmic space] + H2O [cytoplasm] => ADP [cytoplasm] + H(+) [cytoplasm] + sulfate [cytoplasm] + phosphate [cytoplasm]. Genes: (cysA and cysP and cysU and cysW) or (cysA and cysU and cysW and sbp) or (modA and modB and modC). EC 7.3.2.3
- Tartrate/succinate antiporter (periplasm) (TARTRt7pp): succinate [periplasmic space] + (2R,3R)-tartrate [cytoplasm] <=> succinate [cytoplasm] + (2R,3R)-tartrate [periplasmic space]. Genes: ttdT
- Tartrate transport via diffusion (extracellular to periplasm) (TARTRtex): (2R,3R)-tartrate [periplasmic space] <=> (2R,3R)-tartrate [extracellular region]. Genes: ompC or ompF or ompN or phoE
- D-tartrate transport via proton symport (3 H) (periplasm) (TARTt2_3pp): 3 H(+) (translocated) [periplasmic space] + (S,S)-tartrate [periplasmic space] => 3 H(+) (translocated) [cytoplasm] + (S,S)-tartrate [cytoplasm]. Genes: dcuB
- Taurine transport via ABC system (periplasm) (TAURabcpp): ATP [cytoplasm] + taurine [periplasmic space] + H2O [cytoplasm] => ADP [cytoplasm] + H(+) [cytoplasm] + taurine [cytoplasm] + phosphate [cytoplasm]. Genes: tauA and tauB and tauC. EC 7.6.2.7
- Taurine transport via diffusion (extracellular to periplasm) (TAURtex): taurine [periplasmic space] <=> taurine [extracellular region]. Genes: ompC or ompF or ompN or phoE
- Thiocyanate transport via diffusion (extracellular to periplasm) (TCYNTtex): thiocyanate [periplasmic space] <=> thiocyanate [extracellular region]. Genes: ompC or ompF or ompN or phoE
- Thiol:disulfide reductase (DsbC) (TDSR1): Fused thiol:disulfide interchange protein (reduced) [cytoplasm] + Protein disulfide isomerase II (oxidized) [periplasmic space] => Protein disulfide isomerase II (reduced) [periplasmic space] + Fused thiol:disulfide interchange protein (oxidized) [cytoplasm]. Genes: dsbC and dsbD
- Thiol:disulfide reductase (DsbG) (TDSR2): Fused thiol:disulfide interchange protein (reduced) [cytoplasm] + Periplasmic disulfide isomerase/thiol-disulphide oxidase (oxidized) [periplasmic space] => Periplasmic disulfide isomerase/thiol-disulphide oxidase (reduced) [periplasmic space] + Fused thiol:disulfide interchange protein (oxidized) [cytoplasm]. Genes: dsbD and dsbG
- NAD(P) transhydrogenase (periplasm) (THD2pp): 2 H(+) (translocated) [periplasmic space] + NADH [cytoplasm] + NADP(+) [cytoplasm] => 2 H(+) (translocated) [cytoplasm] + NAD(+) [cytoplasm] + NADPH [cytoplasm]. Genes: pntA and pntB. EC 1.6.1.1
- (THMDt2pp_copy1/THMDt2pp_copy2): H(+) (translocated) [periplasmic space] + thymidine [periplasmic space] <=> H(+) (translocated) [cytoplasm] + thymidine [cytoplasm]. Genes: nupC or nupG or xapB
- Thymidine transport via diffusion (extracellular to periplasm) (THMDtex): thymidine [periplasmic space] <=> thymidine [extracellular region]. Genes: ompC or ompF or ompN or phoE
- Thiamine transport via ABC system (periplasm) (THMabcpp): ATP [cytoplasm] + thiamine [periplasmic space] + H2O [cytoplasm] => ADP [cytoplasm] + H(+) [cytoplasm] + thiamine [cytoplasm] + phosphate [cytoplasm]. Genes: thiB and thiP and thiQ. EC 7.6.2.15
- L-threonine via sodium symport (periplasm) (THRt4pp): L-threonine [periplasmic space] + Na(+) [periplasmic space] => L-threonine [cytoplasm] + Na(+) [cytoplasm]. Genes: sstT
- Phospho-L-threonine transport via diffusion (extracellular to periplasm) (THRPtex): O-phospho-L-threonine [periplasmic space] <=> O-phospho-L-threonine [extracellular region]. Genes: ompC or ompF or ompN or phoE
- L-threonine transport via ABC system (periplasm) (THRabcpp): ATP [cytoplasm] + L-threonine [periplasmic space] + H2O [cytoplasm] => ADP [cytoplasm] + L-threonine [cytoplasm] + H(+) [cytoplasm] + phosphate [cytoplasm]. Genes: livF and livG and livH and livJ and livM. EC 3.6.3.21
- L-threonine reversible transport via proton symport (periplasm) (THRt2rpp): H(+) (translocated) [periplasmic space] + L-threonine [periplasmic space] <=> H(+) (translocated) [cytoplasm] + L-threonine [cytoplasm]. Genes: tdcC
- L-threonine efflux transport via proton antiport (periplasm) (THRt2pp): H(+) (translocated) [periplasmic space] + L-threonine [cytoplasm] => H(+) (translocated) [cytoplasm] + L-threonine [periplasmic space]. Genes: rhtA or rhtC
- L-threonine transport via diffusion (extracellular to periplasm) (THRtex): L-threonine [periplasmic space] <=> L-threonine [extracellular region]. Genes: ompC or ompF or ompN or phoE
- Trimethylamine transport via diffusion (extracellular to periplasm) (TMAtex): trimethylamine [periplasmic space] <=> trimethylamine [extracellular region]. Genes: ompC or ompF or ompN or phoE
- Thiosulfate transport via ABC system (periplasm) (TSULabcpp): thiosulfate [periplasmic space] + ATP [cytoplasm] + H2O [cytoplasm] => thiosulfate [cytoplasm] + ADP [cytoplasm] + H(+) [cytoplasm] + phosphate [cytoplasm]. Genes: (cysA and cysP and cysU and cysW) or (cysA and cysU and cysW and sbp). EC 7.3.2.3
- Thiosulfate transport via diffusion (extracellular to periplasm) (TSULtex): thiosulfate [periplasmic space] <=> thiosulfate [extracellular region]. Genes: ompC or ompF or ompN or phoE
- Tetracycline transport via diffusion (extracellular to periplasm) (TTRCYCtex): tetracycline [periplasmic space] <=> tetracycline [extracellular region]. Genes: ompC or ompF or ompN or phoE
- Tungstate transport via ABC system (periplasm) (TUNGSabcpp): ATP [cytoplasm] + tungstate [periplasmic space] + H2O [cytoplasm] => ADP [cytoplasm] + H(+) [cytoplasm] + tungstate [cytoplasm] + phosphate [cytoplasm]. Genes: modA and modB and modC. EC 7.3.2.6
- Tungstate transport via diffusion (extracellular to periplasm) (TUNGStex): tungstate [periplasmic space] <=> tungstate [extracellular region]. Genes: ompC or ompF or ompN or phoE
- Tyramine transport via diffusion (extracellular to periplasm) (TYMtex): tyramine [periplasmic space] <=> tyramine [extracellular region]. Genes: ompC or ompF or ompN or phoE
- Transport (cytoplasm to periplasm) (ULA4Ntppi): Undecaprenyl phosphate-4-amino-4-deoxy-L-arabinose [cytoplasm] => Undecaprenyl phosphate-4-amino-4-deoxy-L-arabinose [periplasmic space]. Genes: arnE and arnF
- L-valine transport via ABC system (periplasm) (VALabcpp): L-valine [periplasmic space] + ATP [cytoplasm] + H2O [cytoplasm] => ADP [cytoplasm] + L-valine [cytoplasm] + H(+) [cytoplasm] + phosphate [cytoplasm]. Genes: livF and livG and livH and livJ and livM. EC 7.4.2.2
- L-valine reversible transport via proton symport (periplasm) (VALt2rpp): H(+) (translocated) [periplasmic space] + L-valine [periplasmic space] <=> H(+) (translocated) [cytoplasm] + L-valine [cytoplasm]. Genes: brnQ or (ygaH and ygaZ)
- L-valine transport via diffusion (extracellular to periplasm) (VALtex): L-valine [periplasmic space] <=> L-valine [extracellular region]. Genes: ompC or ompF or ompN or phoE
- Xanthine transport via diffusion (extracellular to periplasm) (XANtex): xanthine [periplasmic space] <=> xanthine [extracellular region]. Genes: ompC or ompF or ompN or phoE
- Xanthine reversible transport (periplasm) (XANtpp): xanthine [periplasmic space] <=> xanthine [cytoplasm]
- Xanthine transport in via proton symport (periplasm) (XANt2pp): H(+) (translocated) [periplasmic space] + xanthine [periplasmic space] => H(+) (translocated) [cytoplasm] + xanthine [cytoplasm]. Genes: xanP or xanQ
- D-xylose transport via ABC system (periplasm) (XYLabcpp): D-xylose [periplasmic space] + ATP [cytoplasm] + H2O [cytoplasm] => ADP [cytoplasm] + D-xylose [cytoplasm] + H(+) [cytoplasm] + phosphate [cytoplasm]. Genes: xylF and xylG and xylH
- D-xylose transport via diffusion (extracellular to periplasm) (XYLtex): D-xylose [periplasmic space] <=> D-xylose [extracellular region]. Genes: ompC or ompF or ompN or phoE
- D-xylose transport in via proton symport (periplasm) (XYLt2pp): H(+) (translocated) [periplasmic space] + D-xylose [periplasmic space] => H(+) (translocated) [cytoplasm] + D-xylose [cytoplasm]. Genes: xylE
- Zinc (Zn+2) ABC transporter, efflux (periplasm) (ZN2abcpp): ATP [cytoplasm] + Zn(2+) [cytoplasm] + H2O [cytoplasm] => ADP [cytoplasm] + Zn(2+) [periplasmic space] + H(+) [cytoplasm] + phosphate [cytoplasm]. Genes: zntA. EC 7.2.2.12
- Zinc (Zn+2) transport out via proton antiport (periplasm) (ZN2t3pp): H(+) (translocated) [periplasmic space] + Zn(2+) [cytoplasm] => H(+) (translocated) [cytoplasm] + Zn(2+) [periplasmic space]. Genes: fieF or zitB
- Zinc (Zn+2) transport via diffusion (extracellular to periplasm) (Zn2tex): Zn(2+) [periplasmic space] <=> Zn(2+) [extracellular region]. Genes: ompC or ompF or ompN or phoE
- Zinc transport in via permease (no H+) (ZN2tpp): Zn(2+) [periplasmic space] => Zn(2+) [cytoplasm]. Genes: zupT
- Zinc (Zn+2) transport via ABC system (periplasm) (ZNabcpp): ATP [cytoplasm] + Zn(2+) [periplasmic space] + H2O [cytoplasm] => ADP [cytoplasm] + Zn(2+) [cytoplasm] + H(+) [cytoplasm] + phosphate [cytoplasm]. Genes: znuA and znuB and znuC. EC 7.2.2.20
- Fatty-acid-CoA ligase (octadecenoate transport via vectoral Co-A coupling) (FACOAL181t2pp): H(+) (translocated) [periplasmic space] + CoA [cytoplasm] + (9Z)-octadecenoate [periplasmic space] + ATP [cytoplasm] => H(+) (translocated) [cytoplasm] + (9Z)-octadecenoyl-CoA [cytoplasm] + diphosphate [cytoplasm] + AMP [cytoplasm]. Genes: fadK or fadD. EC 6.2.1.3
- Chitobiose transport via PEP:Pyr PTS (periplasm) (CHTBSptspp): N,N'-diacetylchitobiose [periplasmic space] + phosphoenolpyruvate [cytoplasm] => pyruvate [cytoplasm] + diacetylchitobiose-6'-phosphate [cytoplasm]. Genes: ptsI
- Chitobiose transport via diffusion (extracellular to periplasm) (CHTBStex): N,N'-diacetylchitobiose [periplasmic space] <=> N,N'-diacetylchitobiose [extracellular region]. Genes: ompC or ompF or ompN or phoE
- 2-dehydro-3-deoxy-D-gluconate transport via diffusion (extracellular to periplasm) (DDGLCNtex): 2-dehydro-3-deoxy-D-gluconate [periplasmic space] <=> 2-dehydro-3-deoxy-D-gluconate [extracellular region]. Genes: ompC or ompF or ompN or phoE
- Murein polymerizing transglycosylase (MPTG): 4 H(+) [cytoplasm] + 2 Undecaprenyl-diphospho-N-acetylmuramoyl-(N-acetylglucosamine)-L-ala-D-glu-meso-2,6-diaminopimeloyl-D-ala-D-ala [cytoplasm] => 2 undecaprenyl diphosphate [cytoplasm] + Two linked disacharide pentapeptide murein units (uncrosslinked, middle of chain) [periplasmic space]. Genes: (murJ and mrcA) or (murJ and mrcB) or (murJ and pbpC)
- Murein polymerizing transglycosylase 2 (three linked units) (MPTG2): 2 H(+) [periplasmic space] + Undecaprenyl-diphospho-N-acetylmuramoyl-(N-acetylglucosamine)-L-ala-D-glu-meso-2,6-diaminopimeloyl-D-ala-D-ala [cytoplasm] + Two linked disacharide pentapeptide murein units (uncrosslinked, middle of chain) [periplasmic space] => undecaprenyl diphosphate [cytoplasm] + Three linked disacharide pentapeptide murein units (uncrosslinked, middle of chain) [periplasmic space]. Genes: (murJ and mrcA) or (murJ and mrcB) or (murJ and pbpC)
- D-galacturonate transport via diffusion (extracellular to periplasm) (GALURtex): aldehydo-D-galacturonate [periplasmic space] <=> aldehydo-D-galacturonate [extracellular region]. Genes: ompC or ompF or ompN or phoE
- D-galactose transport via ABC system (periplasm) (GALabcpp): alpha-D-galactose [periplasmic space] + ATP [cytoplasm] + H2O [cytoplasm] => ADP [cytoplasm] + alpha-D-galactose [cytoplasm] + H(+) [cytoplasm] + phosphate [cytoplasm]. Genes: (yjfF and ytfQ and ytfR and ytfT) or (mglA and mglB and mglC). EC 3.6.3.17
- D-galactose transport in via proton symport (periplasm) (GALt2pp): H(+) (translocated) [periplasmic space] + alpha-D-galactose [periplasmic space] => H(+) (translocated) [cytoplasm] + alpha-D-galactose [cytoplasm]. Genes: galP
- MaltotetraoseMaltotriose transport via diffusion (extracellular to periplasm) irreversible (MALTTTRtexi): alpha-maltotetraose [extracellular region] => alpha-maltotetraose [periplasmic space]. Genes: lamB
- D-glucuronate 1-phosphate transport via diffusion (extracellular to periplasm) (GLCUR1Ptex): 1-phospho-alpha-D-glucuronate [periplasmic space] <=> 1-phospho-alpha-D-glucuronate [extracellular region]. Genes: ompC or ompF or ompN or phoE
- L-glutamate transport via diffusion (extracellular to periplasm) (GLUtex): L-glutamate [periplasmic space] <=> L-glutamate [extracellular region]. Genes: ompC or ompF or ompN or phoE
- D-glycerate transport via proton symport, reversible (periplasm) (GLYCAt2rpp): H(+) (translocated) [periplasmic space] + (R)-glycerate [periplasmic space] <=> H(+) (translocated) [cytoplasm] + (R)-glycerate [cytoplasm]. Genes: garP or gudP
- D-glycerate transport via diffusion (extracellular to periplasm) (GLYCAtex): (R)-glycerate [periplasmic space] <=> (R)-glycerate [extracellular region]. Genes: ompC or ompF or ompN or phoE
- Glycolate transport via diffusion (extracellular to periplasm) (GLYCLTtex): glycolate [periplasmic space] <=> glycolate [extracellular region]. Genes: ompC or ompF or ompN or phoE
- Glycolate transport via sodium symport (periplasm) (GLYCLTt4pp): glycolate [periplasmic space] + Na(+) [periplasmic space] => glycolate [cytoplasm] + Na(+) [cytoplasm]. Genes: actP
- L-histidine reversible transport via proton symport (periplasm) (HISt2rpp): H(+) (translocated) [periplasmic space] + L-histidine [periplasmic space] <=> H(+) (translocated) [cytoplasm] + L-histidine [cytoplasm]. Genes: aroP
- Indole transport via proton symport, irreversible (periplasm) (INDOLEt2pp/INDOLEt2rpp): H(+) (translocated) [periplasmic space] + indole [periplasmic space] <=> H(+) (translocated) [cytoplasm] + indole [cytoplasm]. Genes: (acrE and acrF and tolC) or mtr
- Indole transport via diffusion (extracellular to periplasm) (INDOLEtex): indole [periplasmic space] <=> indole [extracellular region]. Genes: ompC or ompF or ompN or phoE
- Lipid (cold) A transport via ABC system (periplasm) (LIPACabcpp): ATP [cytoplasm] + Cold adapted KDO(2)-lipid (A) [cytoplasm] + H2O [cytoplasm] => ADP [cytoplasm] + H(+) [cytoplasm] + Cold adapted KDO(2)-lipid (A) [periplasmic space] + phosphate [cytoplasm]. Genes: msbA
- Lipoate transport via diffusion (extracellular to periplasm) (LIPOtex): (R)-lipoate [periplasmic space] <=> (R)-lipoate [extracellular region]. Genes: ompC or ompF or ompN or phoE
- 2-O-alpha-mannosyl-D-glycerate transport via PEP:Pyr PTS (periplasm) (MANGLYCptspp): (2R)-2-O-(alpha-D-glucopyranosyl)-glycerate [periplasmic space] + phosphoenolpyruvate [cytoplasm] => pyruvate [cytoplasm] + (2R)-2-O-(6-phospho-alpha-D-mannosyl)-glycerate [cytoplasm]. Genes: mngA and ptsI and ptsH
- 2-O-alpha-mannosyl-D-glycerate transport via diffusion (extracellular to periplasm) (MANGLYCtex): (2R)-2-O-(alpha-D-glucopyranosyl)-glycerate [periplasmic space] <=> (2R)-2-O-(alpha-D-glucopyranosyl)-glycerate [extracellular region]. Genes: ompC or ompF or ompN or phoE
- D-mannose transport via PEP:Pyr PTS (periplasm) (MANptspp): D-mannose [periplasmic space] + phosphoenolpyruvate [cytoplasm] => alpha-D-mannose 6-phosphate [cytoplasm] + pyruvate [cytoplasm]. Genes: ptsI and ptsH and manX and manY and manZ
- D-mannose transport via diffusion (extracellular to periplasm) (MANtex): D-mannose [periplasmic space] <=> D-mannose [extracellular region]. Genes: ompC or ompF or ompN or phoE
- L-methionine S-oxide diffusion (extracellular) (METSOX1tex): L-methionine (S)-S-oxide [periplasmic space] <=> L-methionine (S)-S-oxide [extracellular region]. Genes: ompC or ompF or ompN or phoE
- S-methylmethionine permease (periplasm) (MMETt2pp): H(+) (translocated) [periplasmic space] + S-Methyl-L-methionine [periplasmic space] => H(+) (translocated) [cytoplasm] + S-Methyl-L-methionine [cytoplasm]. Genes: mmuP
- S-methyl-L-methionine transport via diffusion (extracellular to periplasm) (MMETtex): S-Methyl-L-methionine [periplasmic space] <=> S-Methyl-L-methionine [extracellular region]. Genes: ompC or ompF or ompN or phoE
- Mannitol transport via PEP:Pyr PTS (periplasm) (MNLptspp): D-mannitol [periplasmic space] + phosphoenolpyruvate [cytoplasm] => D-mannitol 1-phosphate [cytoplasm] + pyruvate [cytoplasm]. Genes: ptsI and ptsH and mtlA
- Mannitol transport via diffusion (extracellular to periplasm) (MNLtex): D-mannitol [periplasmic space] <=> D-mannitol [extracellular region]. Genes: ompC or ompF or ompN or phoE
- Nitrious oxide transport via diffusion (extracellular to periplasm) (N2Otex): nitrous oxide [periplasmic space] <=> nitrous oxide [extracellular region]. Genes: ompC or ompF or ompN or phoE
- Nitrious oxide transport (diffusion) (N2Otpp): nitrous oxide [periplasmic space] <=> nitrous oxide [cytoplasm]. Genes: s0001
- Nitrate reductase (Ubiquinol-8) (periplasm) (NO3R1pp): 2 H(+) (translocated) [cytoplasm] + ubiquinol-8 [cytoplasm] + nitrate [cytoplasm] => 2 H(+) (translocated) [periplasmic space] + nitrite [cytoplasm] + ubiquinone-8 [cytoplasm] + H2O [cytoplasm]. Genes: (narG and narH and narI and narJ) or (narV and narW and narY and narZ)
- Nitrate reductase (Menaquinol-8) (periplasm) (NO3R2pp): 2 H(+) (translocated) [cytoplasm] + Menaquinol 8 [cytoplasm] + nitrate [cytoplasm] => 2 H(+) (translocated) [periplasmic space] + nitrite [cytoplasm] + MK-8 [cytoplasm] + H2O [cytoplasm]. Genes: (narG and narH and narI and narJ) or (narV and narW and narY and narZ)
- Phosphatidate transport via ABC system (n-C14:0, periplasm) (PA140abcpp): ATP [cytoplasm] + dimyristoyl phosphatidic acid [cytoplasm] + H2O [cytoplasm] => ADP [cytoplasm] + H(+) [cytoplasm] + dimyristoyl phosphatidic acid [periplasmic space] + phosphate [cytoplasm]. Genes: msbA
- Phosphatidate transport via ABC system (n-C16:0, periplasm) (PA160abcpp): ATP [cytoplasm] + 1,2-dihexadecanoyl-sn-glycero-3-phosphate [cytoplasm] + H2O [cytoplasm] => ADP [cytoplasm] + H(+) [cytoplasm] + 1,2-dihexadecanoyl-sn-glycero-3-phosphate [periplasmic space] + phosphate [cytoplasm]. Genes: msbA. EC 3.6.3.1
- Phosphatidate transport via ABC system (n-C18:0, periplasm) (PA180abcpp): ATP [cytoplasm] + 3-(Phosphonooxy)-1,2-propanediyl dioctadecanoate [cytoplasm] + H2O [cytoplasm] => ADP [cytoplasm] + 3-(Phosphonooxy)-1,2-propanediyl dioctadecanoate [periplasmic space] + H(+) [cytoplasm] + phosphate [cytoplasm]. Genes: msbA
- Phosphatidylethanolamine transport via ABC system (n-C18:0, periplasm) (PE180abcpp): ATP [cytoplasm] + 1,2-distearoylphosphatidylethanolamine [cytoplasm] + H2O [cytoplasm] => ADP [cytoplasm] + 1,2-distearoylphosphatidylethanolamine [periplasmic space] + H(+) [cytoplasm] + phosphate [cytoplasm]. Genes: msbA
- Phosphatidylglycerol transport via ABC system (n-C16:0, periplasm) (PG160abcpp): ATP [cytoplasm] + dipalmitoyl phosphatidylglycerol [cytoplasm] + H2O [cytoplasm] => ADP [cytoplasm] + dipalmitoyl phosphatidylglycerol [periplasmic space] + H(+) [cytoplasm] + phosphate [cytoplasm]. Genes: msbA
- Phosphatidylglycerol transport via ABC system (n-C16:1, periplasm) (PG161abcpp): ATP [cytoplasm] + Phosphatidylglycerol (dihexadec-9-enoyl, n-C16:1) [cytoplasm] + H2O [cytoplasm] => ADP [cytoplasm] + H(+) [cytoplasm] + Phosphatidylglycerol (dihexadec-9-enoyl, n-C16:1) [periplasmic space] + phosphate [cytoplasm]. Genes: msbA
- Phosphatidylglycerol transport via ABC system (n-C18:0, periplasm) (PG180abcpp): ATP [cytoplasm] + distearoyl phosphatidylglycerol [cytoplasm] + H2O [cytoplasm] => ADP [cytoplasm] + distearoyl phosphatidylglycerol [periplasmic space] + H(+) [cytoplasm] + phosphate [cytoplasm]. Genes: msbA
- Phosphatidylglycerophosphate transport via ABC system (n-C16:0, periplasm) (PGP160abcpp): ATP [cytoplasm] + Phosphatidylglycerophosphate (dihexadecanoyl, n-C16:0) [cytoplasm] + H2O [cytoplasm] => ADP [cytoplasm] + Phosphatidylglycerophosphate (dihexadecanoyl, n-C16:0) [periplasmic space] + H(+) [cytoplasm] + phosphate [cytoplasm]. Genes: msbA
- Phosphatidylglycerophosphate transport via ABC system (n-C16:1, periplasm) (PGP161abcpp): ATP [cytoplasm] + Phosphatidylglycerophosphate (dihexadec-9-enoyl, n-C16:1) [cytoplasm] + H2O [cytoplasm] => ADP [cytoplasm] + H(+) [cytoplasm] + Phosphatidylglycerophosphate (dihexadec-9-enoyl, n-C16:1) [periplasmic space] + phosphate [cytoplasm]. Genes: msbA
- Phosphatidylglycerophosphate transport via ABC system (n-C18:0, periplasm) (PGP180abcpp): ATP [cytoplasm] + Phosphatidylglycerophosphate (dioctadecanoyl, n-C18:0) [cytoplasm] + H2O [cytoplasm] => ADP [cytoplasm] + Phosphatidylglycerophosphate (dioctadecanoyl, n-C18:0) [periplasmic space] + H(+) [cytoplasm] + phosphate [cytoplasm]. Genes: msbA
- L-phenylalanine reversible transport via proton symport (periplasm) (PHEt2rpp): H(+) (translocated) [periplasmic space] + L-phenylalanine [periplasmic space] <=> H(+) (translocated) [cytoplasm] + L-phenylalanine [cytoplasm]. Genes: aroP or yddG or pheP
- Phosphate transport via diffusion (extracellular to periplasm) (PItex): phosphate [periplasmic space] <=> phosphate [extracellular region]. Genes: ompC or ompF or ompN or phoE
- L-Prolinylglycine (Pro-Gly) transport via ABC system (periplasm) (PROGLYabcpp): ATP [cytoplasm] + L-prolinylglycine [periplasmic space] + H2O [cytoplasm] => ADP [cytoplasm] + L-prolinylglycine [cytoplasm] + H(+) [cytoplasm] + phosphate [cytoplasm]. Genes: dppA and dppB and dppC and dppD and dppF
- L-Prolinylglycine transport via diffusion (extracellular to periplasm) (PROGLYtex): L-prolinylglycine [periplasmic space] <=> L-prolinylglycine [extracellular region]. Genes: ompC or ompF or ompN or phoE
- L-proline reversible transport via proton symport (periplasm) (PROt2rpp): H(+) (translocated) [periplasmic space] + L-proline [periplasmic space] <=> H(+) (translocated) [cytoplasm] + L-proline [cytoplasm]. Genes: proP
- L-proline transport via diffusion (extracellular to periplasm) (PROtex): L-proline [periplasmic space] <=> L-proline [extracellular region]. Genes: ompC or ompF or ompN or phoE
- Quinate transport via diffusion (extracellular to periplasm) (QUIN2tex): L-quinate [periplasmic space] <=> L-quinate [extracellular region]. Genes: ompC or ompF or ompN or phoE
- Quinate transport (periplasm) (QUIN2tpp): L-quinate [periplasmic space] <=> L-quinate [cytoplasm]
- D-ribose transport via ABC system (periplasm) (RIBabcpp): D-ribose [periplasmic space] + ATP [cytoplasm] + H2O [cytoplasm] => ADP [cytoplasm] + D-ribose [cytoplasm] + H(+) [cytoplasm] + phosphate [cytoplasm]. Genes: (alsA and alsB and alsC) or (rbsA and rbsB and rbsC and rbsD) or (yjfF and ytfQ and ytfR and ytfT). EC 3.6.3.17
- L-rhamnose transport via proton symport (periplasm) (RMNtpp): H(+) (translocated) [periplasmic space] + alpha-L-fucose [periplasmic space] => H(+) (translocated) [cytoplasm] + alpha-L-fucose [cytoplasm]. Genes: rhaT
- L-rhamnose transport via diffusion (extracellular to periplasm) (RMNtex): alpha-L-fucose [periplasmic space] <=> alpha-L-fucose [extracellular region]. Genes: ompC or ompF or ompN or phoE
- Sucrose transport transport via diffusion (extracellular to periplasm) (SUCRtex): sucrose [periplasmic space] <=> sucrose [extracellular region]. Genes: ompC or ompF or ompN or phoE
- Trimethylamine N-oxide reductase (demethylmenaquinol 8) (periplasm) (TMAOR2pp): H(+) [periplasmic space] + 2-demethylmenaquinol-8 [cytoplasm] + trimethylamine N-oxide [periplasmic space] => trimethylamine [periplasmic space] + 2-demethylmenaquinone-8 [cytoplasm] + H2O [periplasmic space]. Genes: (torA and torC) or (torY and torZ)
- Trimethylamine N-oxide transport via diffusion (extracellular to periplasm) (TMAOtex): trimethylamine N-oxide [periplasmic space] <=> trimethylamine N-oxide [extracellular region]. Genes: ompC or ompF or ompN or phoE
- Phopho-L-tyrosine transport via diffusion (extracellular to periplasm) (TYRPtex): 4-O-phospho-L-tyrosine [periplasmic space] <=> 4-O-phospho-L-tyrosine [extracellular region]. Genes: ompC or ompF or ompN or phoE
- Undecaprenyl phosphate transport (cytoplasm to periplasm) (UDCPPtppi): Undecaprenyl phosphate [periplasmic space] => Undecaprenyl phosphate [cytoplasm]
- UDP-N-acetyl-D-galactosamine transport via diffusion (extracellular to periplasm) (UDPACGALtex): UDP-N-acetyl-alpha-D-galactosamine [periplasmic space] <=> UDP-N-acetyl-alpha-D-galactosamine [extracellular region]. Genes: ompC or ompF or ompN or phoE
- UDPgalactose transport via diffusion (extracellular to periplasm) (UDPGALtex): UDP-alpha-D-galactose [periplasmic space] <=> UDP-alpha-D-galactose [extracellular region]. Genes: ompC or ompF or ompN or phoE
- Urea transport via diffusion (extracellular to periplasm) (UREAtex): urea [periplasmic space] <=> urea [extracellular region]. Genes: ompC or ompF or ompN or phoE
- Urea transport via facilitate diffusion (periplasm) (UREAtpp): urea [periplasmic space] <=> urea [cytoplasm]. Genes: glpF
- (ALAt2pp_copy1/ALAt2pp_copy2): H(+) (translocated) [periplasmic space] + L-alanine [periplasmic space] <=> H(+) (translocated) [cytoplasm] + L-alanine [cytoplasm]. Genes: cycA
- Enterochelin transport (secretion) (FEENTERtpp): H(+) (translocated) [periplasmic space] + enterobactin [cytoplasm] => H(+) (translocated) [cytoplasm] + enterobactin [periplasmic space]. Genes: entS
- L-cysteine uptake via ABC system (periplasm) (CYSabcpp): ATP [cytoplasm] + L-cysteine [periplasmic space] + H2O [cytoplasm] => ADP [cytoplasm] + H(+) [cytoplasm] + L-cysteine [cytoplasm] + phosphate [cytoplasm]. EC 3.6.3.21
- L-fucose transport via proton symport (periplasm) (FUCtpp): H(+) (translocated) [periplasmic space] + alpha-L-fucose [periplasmic space] <=> H(+) (translocated) [cytoplasm] + alpha-L-fucose [cytoplasm]. Genes: fucP
- Thiamine transport via diffusion (extracellular to periplasm) (THMtex): thiamine [periplasmic space] <=> thiamine [extracellular region]. Genes: ompC or ompF or ompN or phoE
- Fructose 6-phosphate transport via diffusion (extracellular to periplasm) (F6Ptex): beta-D-fructose 6-phosphate [periplasmic space] <=> beta-D-fructose 6-phosphate [extracellular region]. Genes: ompC or ompF or ompN or phoE
- L-ascorbate transport via PEP:Pyr PTS (periplasm) (ASCBptspp): L-ascorbate [periplasmic space] + phosphoenolpyruvate [cytoplasm] => L-ascorbate 6-phosphate [cytoplasm] + pyruvate [cytoplasm]. Genes: ptsI and ptsH and ulaA and ulaB and ulaC
- UDPglucose transport via diffusion (extracellular to periplasm) (UDPGtex): UDP-alpha-D-glucose [periplasmic space] <=> UDP-alpha-D-glucose [extracellular region]. Genes: ompC or ompF or ompN or phoE
- Ferroxamine transport via ABC system (periplasm) (FEOXAMabcpp): ATP [cytoplasm] + Ferroxamine [periplasmic space] + H2O [cytoplasm] => ADP [cytoplasm] + H(+) [cytoplasm] + Ferroxamine [cytoplasm] + phosphate [cytoplasm]. Genes: fhuB and fhuC and fhuD
- 23cGMP transport via diffusion (extracellular to periplasm) (23CGMPtex): 2',3'-cyclophospho-GMP [periplasmic space] <=> 2',3'-cyclophospho-GMP [extracellular region]. Genes: ompC or ompF or ompN or phoE
- N-acetylmuramate transport via PEP:Pyr PTS (periplasm) (ACMUMptspp): N-acetyl-D-muramate [periplasmic space] + phosphoenolpyruvate [cytoplasm] => N-acetyl-beta-D-muramate 6-phosphate [cytoplasm] + pyruvate [cytoplasm]. Genes: ptsI and crr and ptsH and murP
- N-acetylmuramate transport via diffusion (extracellular to periplasm) (ACMUMtex): N-acetyl-D-muramate [extracellular region] => N-acetyl-D-muramate [periplasmic space]. Genes: ompC or ompF or ompN or phoE
- Adenosylcobalamin transport via ABC system (periplasm) (ADOCBLabcpp): adenosylcob(III)alamin [periplasmic space] + ATP [cytoplasm] + H2O [cytoplasm] => adenosylcob(III)alamin [cytoplasm] + ADP [cytoplasm] + H(+) [cytoplasm] + phosphate [cytoplasm]. Genes: btuC and btuD and btuF. EC 3.6.3.33
- GlcNAc-anhMurNAc tetrapeptide transport in via proton symport (periplasm) (AGM4Pt2pp): H(+) (translocated) [periplasmic space] + N-Acetyl-D-glucosamine(anhydrous)N-Acetylmuramyl-tetrapeptide [periplasmic space] => H(+) (translocated) [cytoplasm] + N-Acetyl-D-glucosamine(anhydrous)N-Acetylmuramyl-tetrapeptide [cytoplasm]. Genes: ampG
- D-allose transport via ABC system (periplasm) (ALLabcpp): D-allose [periplasmic space] + ATP [cytoplasm] + H2O [cytoplasm] => ADP [cytoplasm] + D-allose [cytoplasm] + H(+) [cytoplasm] + phosphate [cytoplasm]. Genes: alsA and alsB and alsC
- Allose transport via diffusion (extracellular to periplasm) (ALLtex): D-allose [periplasmic space] <=> D-allose [extracellular region]. Genes: ompC or ompF or ompN or phoE
- Arbutin transport via PEP:Pyr PTS (periplasm) (ARBTptspp): hydroquinone O-beta-D-glucopyranoside [periplasmic space] + phosphoenolpyruvate [cytoplasm] => pyruvate [cytoplasm] + arbutin 6-phosphate [cytoplasm]. Genes: (ptsI and ptsH and ascF) or (ptsI and ptsH and bglF)
- ATP synthase (four protons for one ATP) (periplasm) (ATPS4rpp): 4 H(+) (translocated) [periplasmic space] + ADP [cytoplasm] + H(+) [cytoplasm] + phosphate [cytoplasm] <=> 4 H(+) (translocated) [cytoplasm] + ATP [cytoplasm] + H2O [cytoplasm]. Genes: (atpB and atpA and atpD and atpH and atpC and atpF and atpG and atpE and atpI) or (atpB and atpA and atpD and atpH and atpC and atpF and atpG and atpE). EC 7.1.2.2
- Butanesulfonate transport via ABC system (periplasm) (BUTSO3abcpp): ATP [cytoplasm] + butane-1-sulfonate [periplasmic space] + H2O [cytoplasm] => ADP [cytoplasm] + H(+) [cytoplasm] + butane-1-sulfonate [cytoplasm] + phosphate [cytoplasm]. Genes: (ssuA and ssuB and ssuC) or (tauA and tauB and tauC)
- Butanesulfonate transport via diffusion (extracellular to periplasm) (BUTSO3tex): butane-1-sulfonate [periplasmic space] <=> butane-1-sulfonate [extracellular region]. Genes: ompC or ompF or ompN or phoE
